AGORA2 Oceanobacillus picturae strain S1: Citric acid cycle
Organism: Oceanobacillus picturae strain S1
17 reactions and 14 genes.
Reactions are grouped by the subsystem they have in other AGORA2 strains.

- Citrate ⇌ cis-Aconitate + H2O in the cytoplasm. aconitase (half-reaction A, Citrate hydro-lyase) (EC 4.2.1.3), encoded by g.242144.CDS.703 and g.242144.CDS.703.
- cis-Aconitate + H2O ⇌ Isocitrate in the cytoplasm. aconitase (half-reaction B, Isocitrate hydro-lyase) (EC 4.2.1.3), encoded by g.242144.CDS.703 and g.242144.CDS.703.
- Citrate + CoA + H+ ⇌ Acetyl-CoA + H2O + Oxaloacetate in the cytoplasm. Oxaloacetate synthase, reversible (EC 2.3.3.1, 2.3.3.3, 4.1.3.7), encoded by g.242144.CDS.771 or g.242144.CDS.1320.
- L-malate + NAD+ ⇌ H+ + NADH + Oxaloacetate in the cytoplasm. Malate Dehydrogenase (EC 1.1.1.299, 1.1.1.37), encoded by g.242144.CDS.190 or g.242144.CDS.190.
- ITP(3-) + Oxaloacetate → CO2 + IDP(3-) + Phosphoenolpyruvate in the cytoplasm. ITP oxaloacetate carboxy lyase adding ITP phosphoenolpyruvate forming, irreversible, encoded by g.242144.CDS.679.
- ATP + Oxaloacetate ⇌ ADP + CO2 + Phosphoenolpyruvate in the cytoplasm. phosphoenolpyruvate carboxykinase (EC 4.1.1.49), encoded by g.242144.CDS.1630.
- FADH2 + Ubiquinone-8 ⇌ FAD + Ubiquinol-8 in the cytoplasm. succinate dehyrdogenase (EC 1.3.99.1), encoded by (g.242144.CDS.993 and g.242144.CDS.855) or g.242144.CDS.719.
- 3-Carboxy-1-hydroxypropyl-ThPP + lipoamide ⇌ S-Succinyldihydrolipoamide + Thiamine diphosphate in the cytoplasm. 3-Carboxy-1-hydroxypropyl-ThPP:lipoamide (EC 1.2.4.2), encoded by g.242144.CDS.1081.
- 2-Oxoglutarate + H+ + Thiamine diphosphate → 3-Carboxy-1-hydroxypropyl-ThPP + CO2 in the cytoplasm. 2-oxoglutarate dehydrogenase (EC 1.2.4.2), encoded by g.242144.CDS.1081.
- Fumarate + Menaquinol 8 → Menaquinone 8 + Succinate in the cytoplasm. fumarate reductase (EC 1.3.99.1), encoded by g.242144.CDS.855 or unknown genes and g.242144.CDS.719 and unknown gene) or (g.242144.CDS.993 and g.242144.CDS.855).
- FAD + Succinate ⇌ FADH2 + Fumarate in the cytoplasm. succinate dehydrogenase (EC 1.3.5.2), encoded by g.242144.CDS.855 and g.242144.CDS.719 and g.242144.CDS.993.
- 2-Demethylmenaquinol 8 + Fumarate → 2-Demethylmenaquinone 8 + Succinate in the cytoplasm. fumarate reductase (EC 1.3.99.1), encoded by g.242144.CDS.855 or (g.242144.CDS.719 and unknown genes or (g.242144.CDS.855 and g.242144.CDS.993).
- Ubiquinone-8 + Succinate → Fumarate + Ubiquinol-8 in the cytoplasm. succinate dehydrogenase (irreversible) (EC 1.3.5.2), encoded by g.242144.CDS.855 or unknown genes and g.242144.CDS.719) or (g.242144.CDS.855 and g.242144.CDS.993).
- Fumarate + Ubiquinol-8 → Ubiquinone-8 + Succinate in the cytoplasm. fumarate reductase (EC 1.3.99.1), no gene assigned.
- ATP + CoA + Succinate ⇌ ADP + phosphate + Succinyl-CoA in the cytoplasm. succinyl-CoA synthetase (ADP-forming) (EC 6.2.1.5), encoded by g.242144.CDS.884 and g.242144.CDS.304.
- dihydrolipoamide + Succinyl-CoA → S-Succinyldihydrolipoamide + CoA in the cytoplasm. succinyl-CoA:enzyme N6-(dihydrolipoyl)lysine S-succinyltransferase, irreversible, encoded by g.242144.CDS.1469.
- Fumarate + H2O ⇌ L-malate in the cytoplasm. Fumarase (EC 4.2.1.2), encoded by g.242144.CDS.1179.